A KEGG organism pathway
Organism: Venturia canescens (Eukaryotes > Animals > Insects > Hymenoptera)
Genes are placed on KEGG's reference pathway by orthology. The organism may not use every step.

Reaction sequence 1
Step 1: L-Glutamate => 4-Aminobutanoate. L-Glutamate <=> 4-Aminobutanoate + CO2 (R00261, EC 4.1.1.15). Catalysed by glutamate decarboxylase: Gad1 (122418172).
Step 2: 4-Aminobutanoate <=> Succinate semialdehyde. 4-Aminobutanoate + 2-Oxoglutarate <=> Succinate semialdehyde + L-Glutamate (R01648, EC 2.6.1.19). Catalysed by 4-aminobutyrate aminotransferase / (S)-3-amino-2-methylpropionate transaminase: Gabat (122409973).
Step 3: Succinate semialdehyde => Succinate. Succinate semialdehyde + NAD+ + H2O <=> Succinate + NADH + H+ (R00713, EC 1.2.1.24). Catalysed by succinate-semialdehyde dehydrogenase: Ssadh (122406677).

Further reactions
  L-Glutamate <=> Ammonia + 2-Oxoglutarate. L-Glutamate + NAD+ + H2O <=> 2-Oxoglutarate + Ammonia + NADH + H+ (R00243, EC 1.4.1.3). Catalysed by glutamate dehydrogenase (NAD(P)+): Gdh (122419031).
  L-Glutamine + 2-Oxoglutarate => L-Glutamate. 2 L-Glutamate + NAD+ <=> L-Glutamine + 2-Oxoglutarate + NADH + H+ (R00093, EC 1.4.1.14). Catalysed by glutamate synthase (NADH): 122411181.
  L-Glutamate <=> Ammonia + 2-Oxoglutarate. L-Glutamate + NADP+ + H2O <=> 2-Oxoglutarate + Ammonia + NADPH + H+ (R00248, EC 1.4.1.3). Catalysed by glutamate dehydrogenase (NAD(P)+): Gdh.
  L-Glutamate => L-Glutamine. ATP + L-Glutamate + Ammonia <=> ADP + Orthophosphate + L-Glutamine (R00253, EC 6.3.1.2). Catalysed by glutamine synthetase: Gs2 (122417193).
  L-Glutamine => Ammonia + L-Glutamate. L-Glutamine + H2O <=> L-Glutamate + Ammonia (R00256, EC 3.5.1.2, 6.3.5.5). Catalysed by glutaminase: GLS (122418548); carbamoyl-phosphate synthase / aspartate carbamoyltransferase / dihydroorotase: rudimentary (122408269).
  L-Glutamine => Carbamoyl phosphate. 2 ATP + L-Glutamine + HCO3- + H2O <=> 2 ADP + Orthophosphate + L-Glutamate + Carbamoyl phosphate (R00575, EC 6.3.5.5). Catalysed by carbamoyl-phosphate synthase / aspartate carbamoyltransferase / dihydroorotase: rudimentary.
  2-Oxoglutaramate => 2-Oxoglutarate. 2-Oxoglutaramate + H2O <=> 2-Oxoglutarate + Ammonia (R00269, EC 3.5.1.3). Catalysed by omega-amidase: 122412195.
  L-Glutamine => D-Glucosamine 6-phosphate. L-Glutamine + D-Fructose 6-phosphate <=> L-Glutamate + D-Glucosamine 6-phosphate (R00768, EC 2.6.1.16). Catalysed by glutamine---fructose-6-phosphate transaminase (isomerizing): 122409284.
  L-Glutamine => 5-Phosphoribosylamine. 5-Phosphoribosylamine + Diphosphate + L-Glutamate <=> L-Glutamine + 5-Phospho-alpha-D-ribose 1-diphosphate + H2O (R01072, EC 2.4.2.14). Catalysed by amidophosphoribosyltransferase: 122410615.
  (S)-1-Pyrroline-5-carboxylate <=> L-Glutamate. (S)-1-Pyrroline-5-carboxylate + NAD+ + 2 H2O <=> L-Glutamate + NADH + H+ (R00707, EC 1.2.1.88). Catalysed by 1-pyrroline-5-carboxylate dehydrogenase: P5CDh1 (122413297).
  (S)-1-Pyrroline-5-carboxylate <=> L-Glutamate. (S)-1-Pyrroline-5-carboxylate + NADP+ + 2 H2O <=> L-Glutamate + NADPH + H+ (R00708, EC 1.2.1.88). Catalysed by 1-pyrroline-5-carboxylate dehydrogenase: P5CDh1.
  L-Alanine <=> Pyruvate. L-Alanine + 2-Oxoglutarate <=> Pyruvate + L-Glutamate (R00258, EC 2.6.1.2). Catalysed by alanine transaminase: 122414049.
  L-Alanine => Pyruvate. L-Alanine + Glyoxylate <=> Pyruvate + Glycine (R00369, EC 2.6.1.44). Catalysed by alanine-glyoxylate transaminase / (R)-3-amino-2-methylpropionate-pyruvate transaminase: 122414127; alanine-glyoxylate transaminase / serine-glyoxylate transaminase / serine-pyruvate transaminase: Agxt (122414508).
  2-Oxosuccinamate => Oxaloacetate. 2-Oxosuccinamate + H2O <=> Oxaloacetate + Ammonia (R00348, EC 3.5.1.3). Catalysed by omega-amidase: 122412195.
  L-Aspartate <=> Oxaloacetate. L-Aspartate + 2-Oxoglutarate <=> Oxaloacetate + L-Glutamate (R00355, EC 2.6.1.1). Catalysed by aspartate aminotransferase, cytoplasmic: Got1 (122419235); aspartate aminotransferase, mitochondrial: Got2 (122411481).
  D-Aspartate => Oxaloacetate. D-Aspartate + H2O + Oxygen <=> Oxaloacetate + Ammonia + Hydrogen peroxide (R00359, EC 1.4.3.1). Catalysed by D-aspartate oxidase: Daao1 (122409280).
  L-Aspartate <=> L-Asparagine. ATP + L-Aspartate + L-Glutamine + H2O <=> AMP + Diphosphate + L-Asparagine + L-Glutamate (R00578, EC 6.3.5.4). Catalysed by asparagine synthase (glutamine-hydrolysing): AsnS (122409722).
  L-Aspartate => N6-(1,2-Dicarboxyethyl)-AMP. GTP + IMP + L-Aspartate <=> GDP + Orthophosphate + N6-(1,2-Dicarboxyethyl)-AMP (R01135, EC 6.3.4.4). Catalysed by adenylosuccinate synthase: AdSS (122409880).
  N6-(1,2-Dicarboxyethyl)-AMP => Fumarate. N6-(1,2-Dicarboxyethyl)-AMP <=> Fumarate + AMP (R01083, EC 4.3.2.2). Catalysed by adenylosuccinate lyase: AdSL (122414586).
  L-Aspartate => N-Carbamoyl-L-aspartate. Carbamoyl phosphate + L-Aspartate <=> Orthophosphate + N-Carbamoyl-L-aspartate (R01397, EC 2.1.3.2). Catalysed by carbamoyl-phosphate synthase / aspartate carbamoyltransferase / dihydroorotase: rudimentary.
  L-Aspartate => N-(L-Arginino)succinate. ATP + L-Citrulline + L-Aspartate <=> AMP + Diphosphate + N-(L-Arginino)succinate (R01954, EC 6.3.4.5). Catalysed by argininosuccinate synthase: Ass (122410492).
  N-(L-Arginino)succinate => Fumarate. N-(L-Arginino)succinate <=> Fumarate + L-Arginine (R01086, EC 4.3.2.1). Catalysed by argininosuccinate lyase: Argl (122409974).

This pathway is Alanine, aspartate and glutamate metabolism - Venturia canescens.
KEGG pathway vcan00250
Class: Metabolism > Amino acid metabolism

Modules complete in this genome
  GABA (gamma-Aminobutyrate) shunt (M00027)
